Organism: Candidatus Nucleicultrix amoebiphila FS5. Proteins placed by automatic annotation (unreviewed entries).

Member: 4-hydroxybenzoate polyprenyltransferase (EC 2.5.1.39). Genes: ubiA (GQ61_01910, A0A1W6N342)
  all-trans-octaprenyl diphosphate + 4-hydroxybenzoate = 4-hydroxy-3-(all-trans-octaprenyl)benzoate + diphosphate [RHEA:27782]
Member: 2-methoxy-6-polyprenyl-1,4-benzoquinol methylase (EC 2.1.1.201); demethylmenaquinone methyltransferase (EC 2.1.1.163). Genes: ubiE (GQ61_08750, A0A1W6N644)
  a 2-methoxy-6-(all-trans-polyprenyl)benzene-1,4-diol + S-adenosyl-L-methionine = a 5-methoxy-2-methyl-3-(all-trans-polyprenyl)benzene-1,4-diol + S-adenosyl-L-homocysteine + H(+) [RHEA:28286]
  a 2-demethylmenaquinol + S-adenosyl-L-methionine = a menaquinol + S-adenosyl-L-homocysteine + H(+) [RHEA:42640]
Member: 3-demethylubiquinol 3-O-methyltransferase (EC 2.1.1.64); 2-polyprenyl-6-hydroxyphenol methylase (EC 2.1.1.222). Genes: ubiG (GQ61_08265, A0A1W6N674)
  a 3-demethylubiquinol + S-adenosyl-L-methionine = a ubiquinol + S-adenosyl-L-homocysteine + H(+) [RHEA:44380]
  a 3-(all-trans-polyprenyl)benzene-1,2-diol + S-adenosyl-L-methionine = a 2-methoxy-6-(all-trans-polyprenyl)phenol + S-adenosyl-L-homocysteine + H(+) [RHEA:31411]
Member: 3-demethoxyubiquinol 3-hydroxylase (EC 1.14.99.60). Genes: coq7 (GQ61_05360, A0A1W6N4R4)
  a 5-methoxy-2-methyl-3-(all-trans-polyprenyl)benzene-1,4-diol + AH2 + O2 = a 3-demethylubiquinol + A + H2O [RHEA:50908]
Other members. Genes: GQ61_05325 (A0A1W6N4M0)

Pathway: ubiquinone biosynthesis (cofactor biosynthesis) in Candidatus Nucleicultrix amoebiphila FS5.
